Isoprenoid biosynthesis in Hydrogenobacter thermophilus TK-6

Genome GCF_000164905.1 (Aquificota); 8 of 18 orthologous groups present.

- GpsA, Glycerol-3-phosphate dehydrogenase (COG0240; EC 1.1.1.94): HYDTH_RS04175 (WP_012963472.1, 326 aa)
- Dxr, 1-deoxy-D-xylulose 5-phosphate reductoisomerase (COG0743; EC 1.1.1.267): HYDTH_RS08110 (WP_012964239.1, 379 aa)
- IspA, Geranylgeranyl pyrophosphate synthase (COG0142; EC 2.5.1.10): HYDTH_RS06065 (WP_012963837.1, 264 aa), HYDTH_RS06080 (WP_012963840.1, 307 aa)
- IspD, 2-C-methyl-D-erythritol 4-phosphate cytidylyltransferase (COG1211; EC 2.7.7.60): HYDTH_RS01030 (WP_012962855.1, 219 aa)
- IspE, 4-diphosphocytidyl-2-C-methyl-D-erythritol 2-phosphate synthase (COG1947; EC 2.7.1.148): HYDTH_RS09655 (WP_012962763.1, 270 aa)
- IspF, 2-C-methyl-D-erythritol 2,4-cyclodiphosphate synthase (COG0245; EC 4.6.1.12): HYDTH_RS08800 (WP_012964376.1, 157 aa)
- IspG, 4-hydroxy-3-methylbut-2-enyl diphosphate synthase IspG/GcpE (COG0821; EC 1.17.7.1;EC 1.17.7.3): HYDTH_RS00350 (WP_012962718.1, 355 aa)
- IspH, 4-Hydroxy-3-methylbut-2-enyl diphosphate reductase IspH (COG0761; EC 1.17.7.4): HYDTH_RS06235 (WP_012963871.1, 301 aa)
Not found in this genome: GlpA (COG0578), DAK1 (COG2376), GldA (COG0371), PksG (COG3425), HMG1 (COG1257), ERG12 (COG1577), ERG8 (COG3890), MVD1 (COG3407), Idi (COG1443), LldD (COG1304)
